Organism: Desulfosporosinus fructosivorans. Proteins placed by automatic annotation (unreviewed entries).

Sub-pathway: cob(II)yrinate a,c-diamide from sirohydrochlorin (anaerobic route)
Step 6 of 10: cobalt-precorrin-5B (C(1))-methyltransferase (EC 2.1.1.195). Genes: cbiD (E4K67_21425, A0A4Z0R277)
  Co-precorrin-5B + S-adenosyl-L-methionine = Co-precorrin-6A + S-adenosyl-L-homocysteine [RHEA:26285]
Step 10 of 10: cobyrinate a,c-diamide synthase (glutamine-hydrolyzing) (EC 6.3.5.11). Genes: cbiA (E4K67_21365, A0A4Z0R004), cobB (E4K67_17730, A0A4Z0R502)
  cob(II)yrinate + 2 L-glutamine + 2 ATP + 2 H2O = cob(II)yrinate a,c diamide + 2 L-glutamate + 2 ADP + 2 phosphate + 2 H(+) [RHEA:26289]

Sub-pathway: adenosylcobalamin from cob(II)yrinate a,c-diamide
Step 5 of 7: adenosylcobinamide-phosphate guanylyltransferase (EC 2.7.7.62); adenosylcobinamide kinase (EC 2.7.1.156). Genes: cobU (E4K67_20095, A0A4Z0R2S2)
  adenosylcob(III)inamide phosphate + GTP + H(+) = adenosylcob(III)inamide-GDP + diphosphate [RHEA:22712]
  adenosylcob(III)inamide + ATP = adenosylcob(III)inamide phosphate + ADP + H(+) [RHEA:15769]
  adenosylcob(III)inamide + GTP = adenosylcob(III)inamide phosphate + GDP + H(+) [RHEA:15765]
Step 7 of 7: adenosylcobinamide-GDP ribazoletransferase (EC 2.7.8.26). Genes: cobS (E4K67_20090, A0A4Z0QZN5)
  alpha-ribazole + adenosylcob(III)inamide-GDP = adenosylcob(III)alamin + GMP + H(+) [RHEA:16049]
  alpha-ribazole 5'-phosphate + adenosylcob(III)inamide-GDP = adenosylcob(III)alamin 5'-phosphate + GMP + H(+) [RHEA:23560]

Not placed at a step:
Other members. Genes: cobK (E4K67_21390, A0A4Z0QZ60), cobJ (E4K67_21395, A0A4Z0QZ74), cobD (E4K67_21370, A0A4Z0QZJ5), cobI (E4K67_21410, A0A4Z0R090), E4K67_21380 (A0A4Z0R0N4), cbiE (E4K67_21415, A0A4Z0R156), cobM (E4K67_21405, A0A4Z0R1N7), cobQ (E4K67_21375, A0A4Z0R238), cbiN (E4K67_08845, A0A4Z0R699), E4K67_08850 (A0A4Z0R6U1), cbiN (E4K67_10615, A0A4Z0R764), cbiM (E4K67_08840, A0A4Z0R7H4), cbiM (E4K67_10620, A0A4Z0R7M4)

Pathway: adenosylcobalamin biosynthesis (cofactor biosynthesis) in Desulfosporosinus fructosivorans.
